Iron-sulfur cluster biosynthesis in Peptococcus niger

Class: Cofactor biosynthesis. Proteins placed by automatic annotation (unreviewed entries).

Member: cysteine desulfurase (EC 2.8.1.7). Genes: iscS (SAMN04489866_11051, A0A1G6YRB3)
  (sulfur carrier)-H + L-cysteine = (sulfur carrier)-SH + L-alanine [RHEA:43892]
